PRRC2B: predicted functional interactions
Reactome functional interaction network. Organism: Homo sapiens.

PRRC2B has a predicted functional interaction (classifier score) with CAPRIN1 (0.89), PRRC2A (0.90), PUM1 (0.92), SETX (0.88).